# Protein biosynthesis > organelle machinery > plastidial ribosome > large ribosomal subunit proteome > component psRPL19

Organism: Aegilops tauschii
Source: MapMan bin assignment (PLAZA 5.0)

Genes assigned to this bin (1):
- AET6Gv20631400

Identifier: 17.7.2.1.17
Parent bin: Protein biosynthesis > organelle machinery > plastidial ribosome > large ribosomal subunit proteome
